A KEGG organism pathway
Organism: Oreochromis niloticus (Nile tilapia) (Eukaryotes > Animals > Fishes > other Teleostei)
The steps and any description are KEGG's general ones. This genome's genes are matched to them by orthology.

## Reaction sequence 1
1. D-Mannose => D-Mannose 6-phosphate. ATP + D-Mannose <=> ADP + D-Mannose 6-phosphate (R01326, EC 2.7.1.1). Catalysed by hexokinase: hk1 (100534535), hki (100534536), 100690676, 100693640, hk2 (100694159), 100712396, 109202912.
2. D-Mannose 6-phosphate <=> D-Mannose 1-phosphate (R01818, EC 5.4.2.8). Catalysed by phosphomannomutase: pmm1 (100699648), pmm2 (100707130).
3. D-Mannose 1-phosphate => GDP-mannose. GTP + D-Mannose 1-phosphate <=> Diphosphate + GDP-mannose (R00885, EC 2.7.7.13). Catalysed by mannose-1-phosphate guanylyltransferase: gmppb (100689938), gmppaa (100702719).

## Reaction sequence 2
1. GDP-mannose => GDP-4-dehydro-6-deoxy-D-mannose. GDP-mannose <=> GDP-4-dehydro-6-deoxy-D-mannose + H2O (R00888, EC 4.2.1.47). Catalysed by GDPmannose 4,6-dehydratase: gmds (100700141).
2. GDP-4-dehydro-6-deoxy-D-mannose => GDP-L-fucose. GDP-L-fucose + NADP+ <=> GDP-4-dehydro-6-deoxy-D-mannose + NADPH + H+ (R05692, EC 1.1.1.271). Catalysed by GDP-L-fucose synthase: tsta3 (100709628).

## Further reactions
D-Fructose 6-phosphate <=> D-Mannose 6-phosphate. D-Mannose 6-phosphate <=> D-Fructose 6-phosphate (R00772, EC 5.3.1.8). Catalysed by mannose-6-phosphate isomerase: mpi (100692107).
D-Fructose => D-Fructose 6-phosphate. ATP + D-Fructose <=> ADP + D-Fructose 6-phosphate (R00760, EC 2.7.1.1). Catalysed by hexokinase: hk1, hki, 100690676, 100693640, hk2, 100712396, 109202912.
D-Fructose 6-phosphate => D-Fructose 1,6-bisphosphate. ATP + D-Fructose 6-phosphate <=> ADP + D-Fructose 1,6-bisphosphate (R00756, EC 2.7.1.11). Catalysed by 6-phosphofructokinase 1: pfkmb (100534538), pfkpb (100698324), pfkpa (100702375), pfkma (100702997), pfkla (100711660).
D-Fructose 1,6-bisphosphate => D-Fructose 6-phosphate. D-Fructose 1,6-bisphosphate + H2O <=> D-Fructose 6-phosphate + Orthophosphate (R00762, EC 3.1.3.11). Catalysed by fructose-1,6-bisphosphatase I: fbp1a (100703430), fbp2 (100703707), fbp1b (100705870).
D-Fructose 1,6-bisphosphate <=> D-Glyceraldehyde 3-phosphate. D-Fructose 1,6-bisphosphate <=> Glycerone phosphate + D-Glyceraldehyde 3-phosphate (R01068, EC 4.1.2.13). Catalysed by fructose-bisphosphate aldolase, class I: aldoab (100534539), aldob (100694503), aldoca (100696248), aldocb (100704344).
D-Glyceraldehyde 3-phosphate <=> Glycerone phosphate (R01015, EC 5.3.1.1). Catalysed by triosephosphate isomerase (TIM): tpi (100534540), 100690935, tpi1a (100696029).
beta-D-Fructose 2,6-bisphosphate => D-Fructose 6-phosphate. beta-D-Fructose 2,6-bisphosphate + H2O <=> D-Fructose 6-phosphate + Orthophosphate (R00763, EC 3.1.3.46). Catalysed by 6-phosphofructo-2-kinase / fructose-2,6-biphosphatase 3: pfkfb3 (100692211); fructose-2,6-bisphosphatase: tigarb (100701206), tigara (100710146); 6-phosphofructo-2-kinase / fructose-2,6-biphosphatase 1: 100700435, si:dkey-96f10.1 (100712280); 6-phosphofructo-2-kinase / fructose-2,6-biphosphatase 2: 100703776, pfkfb2b (106098861); 6-phosphofructo-2-kinase / fructose-2,6-biphosphatase 4: pfkfb4b (100696336), pfkfb4a (100703249).
D-Fructose => D-Fructose 1-phosphate. ATP + D-Fructose <=> ADP + D-Fructose 1-phosphate (R00866, EC 2.7.1.3). Catalysed by ketohexokinase: khk (100700794).
D-Fructose 1-phosphate <=> Glycerone phosphate + D-Glyceraldehyde (R02568, EC 4.1.2.13). Catalysed by fructose-bisphosphate aldolase, class I: aldoab, aldob, aldoca, aldocb.
D-Glyceraldehyde => D-Glyceraldehyde 3-phosphate. ATP + D-Glyceraldehyde <=> ADP + D-Glyceraldehyde 3-phosphate (R01059, EC 2.7.1.28). Catalysed by triose/dihydroxyacetone kinase / FAD-AMP lyase (cyclizing): tkfc (100692489).
beta-D-Fructose 2,6-bisphosphate => beta-D-Fructose 6-phosphate. beta-D-Fructose 2,6-bisphosphate + H2O <=> beta-D-Fructose 6-phosphate + Orthophosphate (R02731, EC 3.1.3.46). Catalysed by 6-phosphofructo-2-kinase / fructose-2,6-biphosphatase 3: pfkfb3; fructose-2,6-bisphosphatase: tigarb, tigara.
D-Sorbitol <=> D-Fructose. D-Sorbitol + NAD+ <=> D-Fructose + NADH + H+ (R00875, EC 1.1.1.14). Catalysed by L-iditol 2-dehydrogenase: sord (100696435).
D-Sorbitol <=> alpha-D-Glucose. D-Sorbitol + NADP+ <=> alpha-D-Glucose + NADPH + H+ (R01787, EC 1.1.1.21). Catalysed by aldehyde reductase: 100700843.
alpha-D-Glucose <=> D-Fructose (R00878, EC 5.3.1.5). Catalysed by xylose isomerase: 100703647.
L-Fucose => L-Fucose 1-phosphate. ATP + L-Fucose <=> ADP + L-Fucose 1-phosphate (R03161, EC 2.7.1.52). Catalysed by fucokinase: fcsk (100689720).
L-Fucose 1-phosphate <=> GDP-L-fucose. GTP + L-Fucose 1-phosphate <=> Diphosphate + GDP-L-fucose (R01951, EC 2.7.7.30). Catalysed by fucose-1-phosphate guanylyltransferase: fpgt (100704223).
L-Fucose => L-Fucono-1,5-lactone. L-Fucose + NAD+ <=> L-Fucono-1,5-lactone + NADH + H+ (R08926, EC 1.1.1.122). Catalysed by D-threo-aldose 1-dehydrogenase: hsd17b14 (100711283).
L-Fuconate => 2-Dehydro-3-deoxy-L-fuconate. L-Fuconate <=> 2-Dehydro-3-deoxy-L-fuconate + H2O (R03688, EC 4.2.1.68). Catalysed by L-fuconate dehydratase: enosf1 (100696685).
alpha-L-Fucopyranose <=> beta-L-Fucopyranose (R10764, EC 5.1.3.29). Catalysed by L-fucose mutarotase: fuom (100692414).

This pathway is Fructose and mannose metabolism - Oreochromis niloticus (Nile tilapia).
KEGG pathway onl00051
Class: Metabolism > Carbohydrate metabolism

## Modules complete in this genome
GDP-L-Fuc biosynthesis, GDP-Man => GDP-L-Fuc (M01016)
GDP-Man biosynthesis, Man => GDP-Man (M01015)
GDP-Man biosynthesis, Fru-6P => GDP-Man (M01000)
